# Teichoic acid biosynthesis - Geobacillus sp. Y412MC52
KEGG pathway gya00552
Organism: Geobacillus sp. Y412MC52 (Prokaryotes > Bacteria > Bacilli > Geobacillus)
Genes are placed on KEGG's reference pathway by orthology. The organism may not use every step.
Class: Metabolism > Glycan biosynthesis and metabolism

Teichoic acids (TAs) are a class of cell surface glycopolymers found in the cell wall of Gram-positive bacteria. They are anionic polymers consisting of glycerol phosphate (GroP) or ribitol phosphate (RboP) repeat units linked by phosphodiester bonds. There are two types of teichoic acids: wall teichoic acid (WTA), which is attached to peptidoglycan by a disaccharide linkage unit, and lipoteichoic acid (LTA), which is attached to the plasma membrane by the Glc-DAG anchor. The repat units of both WTA and LTA may further be modified by glycosyl residues and/or D-alanine esters, generating structural variations.

Reactions:
* di-trans,poly-cis-Undecaprenyl diphosphate => di-trans,poly-cis-Undecaprenyl phosphate. di-trans,poly-cis-Undecaprenyl diphosphate + H2O <=> di-trans,poly-cis-Undecaprenyl phosphate + Orthophosphate (R05627, EC 3.6.1.27). Catalysed by undecaprenyl-diphosphatase: GYMC52_0195.
* UDP-N-acetyl-D-glucosamine + di-trans,poly-cis-Undecaprenyl phosphate => N-Acetyl-alpha-D-glucosaminyl-diphospho-ditrans,octacis-undecaprenol. UDP-N-acetyl-D-glucosamine + di-trans,poly-cis-Undecaprenyl phosphate <=> N-Acetyl-alpha-D-glucosaminyl-diphospho-ditrans,octacis-undecaprenol + UMP (R12859, EC 2.7.8.33). Catalysed by UDP-GlcNAc:undecaprenyl-phosphate/decaprenyl-phosphate GlcNAc-1-phosphate transferase: GYMC52_3291.
* UDP-D-glucose + 1,2-Diacyl-sn-glycerol => beta-Glc-DAG. UDP-D-glucose + 1,2-Diacyl-sn-glycerol <=> UDP + beta-Glc-DAG (R12898, EC 2.4.1.315). Catalysed by processive 1,2-diacylglycerol beta-glucosyltransferase: GYMC52_0205.
* UDP-D-glucose + beta-Glc-DAG => Glc2-DAG. UDP-D-glucose + beta-Glc-DAG <=> UDP + Glc2-DAG (R12899, EC 2.4.1.315). Catalysed by processive 1,2-diacylglycerol beta-glucosyltransferase: GYMC52_0205.
* Phosphatidylglycerol + Glc2-DAG => GroP-Glc2DAG. Phosphatidylglycerol + Glc2-DAG <=> 1,2-Diacyl-sn-glycerol + GroP-Glc2DAG (R12900, EC 2.7.8.20). Catalysed by lipoteichoic acid synthase: GYMC52_0188.
* Phosphatidylglycerol + GroP-Glc2DAG => Polyglycerolphosphate lipoteichoic acid. n Phosphatidylglycerol + GroP-Glc2DAG <=> n 1,2-Diacyl-sn-glycerol + Polyglycerolphosphate lipoteichoic acid (R12901). Catalysed by lipoteichoic acid synthase: GYMC52_0188.
* Phosphatidylglycerol + GroP-Gal-Glc-DAG => Polyglycerolphosphate lipoteichoic acid. n Phosphatidylglycerol + GroP-Gal-Glc-DAG <=> n 1,2-Diacyl-sn-glycerol + Polyglycerolphosphate lipoteichoic acid (R12813). Catalysed by lipoteichoic acid synthase: GYMC52_0188.

Other genes on the map:
* GYMC52_3274: cell envelope-related transcriptional attenuator [K01005; EC 2.7.8.-]
* GYMC52_3415: cell envelope-related transcriptional attenuator [K01005; EC 2.7.8.-]
